# Cytoskeleton organisation > actin and tubulin folding > Prefoldin co-chaperone complex > component PFD4

Organism: Daucus carota
Source: MapMan bin assignment (PLAZA 5.0)

Genes assigned to this bin (1):
- DCAR_006651

Identifier: 20.3.2.4
Parent bin: Cytoskeleton organisation > actin and tubulin folding > Prefoldin co-chaperone complex
